DUMP biosynthesis in Fluoribacter dumoffii

Class: Pyrimidine metabolism. Proteins placed by automatic annotation (unreviewed entries).

Sub-pathway: dUMP from dCTP (dUTP route)
Step 1 of 2: dCTP deaminase (EC 3.5.4.13). Genes: dcd (NCTC11370_00047, A0A377G5A8)
  dCTP + H2O + H(+) = dUTP + NH4(+) [RHEA:22680]
Step 2 of 2: dUTP diphosphatase (EC 3.6.1.23). Genes: dut (NCTC11370_00388, A0A377G6D1)
  dUTP + H2O = dUMP + diphosphate + H(+) [RHEA:10248]
